Glucosinolate biosynthesis in Microbacterium laevaniformans
Subsystem of 36807.3 (emmamglass/ProbioticsAndWomensHealth), a genome-scale metabolic model of Microbacterium laevaniformans. It holds 6 reactions and 1 gene.
The model file names no subsystems; reactions are grouped by the subsystem or pathway that their identifiers have in BiGG, VMH, KEGG or MetaCyc, so a group may be only a fragment of its pathway.
The model names genes by KEGG entries, such as mhos:CXR34_09370. These are probably homologs, not this organism's own genes.

reaction | equation | compartment | EC | gene rule | PMID
2-(2'-methylthio)ethylmalate hydroxymutase | 2-(2'-Methylthio)ethylmalate <-> 3-(2'-Methylthio)ethylmalate | cytosol | 5.4.4.- | mhos:CXR34_09370 | -
2-(3'-methylthio)heptylmalate hydroxymutase | 2-(7'-Methylthio)heptylmalate <-> 3-(7'-Methylthio)heptylmalate | cytosol | 5.4.4.- | mhos:CXR34_09370 | -
2-(3'-methylthio)butylmalate hydroxymutase | 2-(4'-Methylthio)butylmalate <-> 3-(4'-Methylthio)butylmalate | cytosol | 5.4.4.- | mhos:CXR34_09370 | -
2-(3'-methylthio)pentylmalate hydroxymutase | 2-(5'-Methylthio)pentylmalate <-> 3-(5'-Methylthio)pentylmalate | cytosol | 5.4.4.- | mhos:CXR34_09370 | -
2-(3'-methylthio)hexylmalate hydroxymutase | 2-(6'-Methylthio)hexylmalate <-> 3-(6'-Methylthio)hexylmalate | cytosol | 5.4.4.- | mhos:CXR34_09370 | -
2-(3'-methylthio)propylmalate hydroxymutase | 2-(3'-Methylthio)propylmalate <-> 3-(3'-Methylthio)propylmalate | cytosol | 5.4.4.- | mhos:CXR34_09370 | -